Transferases: transferring nitrogenous groups (EC 2.6) in the metabolic network rhea_METAC of Methanosarcina acetivorans (strain ATCC 35395 / DSM 2834 / JCM 12185 / C2A)

- phosphoserine transaminase: 2-oxoglutarate + 4-(phosphooxy)-L-threonine <=> (R)-3-hydroxy-2-oxo-4-phosphooxybutanoate + L-glutamate [generic compartment 1]. Genes: MA_RS11965. EC 2.6.1.52
- glutamine--fructose-6-phosphate transaminase (isomerizing): beta-D-fructose 6-phosphate + L-glutamine <=> alpha-D-glucosamine 6-phosphate + L-glutamate [generic compartment 1]. Genes: glmS. EC 2.6.1.16
- phosphoserine transaminase: O-phospho-L-serine + 2-oxoglutarate <=> 3-phosphooxypyruvate + L-glutamate [generic compartment 1]. Genes: MA_RS11965. EC 2.6.1.52
- acetylornithine transaminase: N-acetyl-L-glutamate 5-semialdehyde + L-glutamate <=> 2-oxoglutarate + N(2)-acetyl-L-ornithine [generic compartment 1]. Genes: MA_RS00620. EC 2.6.1.11
- histidinol-phosphate transaminase: 2-oxoglutarate + L-histidinol phosphate <=> 3-(imidazol-4-yl)-2-oxopropyl phosphate + L-glutamate [generic compartment 1]. Genes: hisC. EC 2.6.1.9
